Ribosome 50S subunit in Allocoleopsis franciscana PCC 7113

Genome GCF_000317515.1 (Cyanobacteriota); 32 of 33 orthologous groups present.

- RplA, Ribosomal protein L1 (COG0081): MIC7113_RS06810 (WP_015181444.1, 238 aa)
- RplB, Ribosomal protein L2 (COG0090): MIC7113_RS30425 (WP_015186035.1, 287 aa)
- RplC, Ribosomal protein L3 (COG0087): MIC7113_RS30410 (WP_015186032.1, 211 aa)
- RplD, Ribosomal protein L4 (COG0088): MIC7113_RS30415 (WP_015186033.1, 210 aa)
- RplE, Ribosomal protein L5 (COG0094): MIC7113_RS30470 (WP_015186044.1, 181 aa)
- RplF, Ribosomal protein L6P/L9E (COG0097): MIC7113_RS30480 (WP_015186046.1, 179 aa)
- RplI, Ribosomal protein L9 (COG0359): MIC7113_RS29800 (WP_015185914.1, 152 aa)
- RplJ, Ribosomal protein L10 (COG0244): MIC7113_RS06805 (WP_015181443.1, 182 aa)
- RplK, Ribosomal protein L11 (COG0080): MIC7113_RS06815 (WP_015181445.1, 141 aa)
- RplL, Ribosomal protein L7/L12 (COG0222): MIC7113_RS06800 (WP_015181442.1, 131 aa), MIC7113_RS29205 (WP_015185792.1, 128 aa)
- RplM, Ribosomal protein L13 (COG0102): MIC7113_RS30545 (WP_015186060.1, 151 aa)
- RplN, Ribosomal protein L14 (COG0093): MIC7113_RS30460 (WP_015186042.1, 122 aa)
- RplO, Ribosomal protein L15 (COG0200): MIC7113_RS30495 (WP_015186049.1, 153 aa)
- RplP, Ribosomal protein L16/L10AE (COG0197): MIC7113_RS30445 (WP_015186039.1, 139 aa)
- RplQ, Ribosomal protein L17 (COG0203): MIC7113_RS30535 (WP_015186058.1, 116 aa)
- RplR, Ribosomal protein L18 (COG0256): MIC7113_RS30485 (WP_015186047.1, 120 aa)
- RplS, Ribosomal protein L19 (COG0335): MIC7113_RS06835 (WP_015181448.1, 120 aa)
- RplT, Ribosomal protein L20 (COG0292): MIC7113_RS03570 (WP_015180813.1, 118 aa)
- RplU, Ribosomal protein L21 (COG0261): MIC7113_RS01105 (WP_015180327.1, 137 aa)
- RplV, Ribosomal protein L22 (COG0091): MIC7113_RS30435 (WP_015186037.1, 120 aa)
- RplW, Ribosomal protein L23 (COG0089): MIC7113_RS30420 (WP_015186034.1, 100 aa)
- RplX, Ribosomal protein L24 (COG0198): MIC7113_RS30465 (WP_015186043.1, 121 aa)
- RplY, Ribosomal protein L25 (general stress protein Ctc) (COG1825): MIC7113_RS19690 (WP_015183926.1, 199 aa)
- RpmA, Ribosomal protein L27 (COG0211): MIC7113_RS01100 (WP_015180326.1, 99 aa)
- RpmB, Ribosomal protein L28 (COG0227): MIC7113_RS24285 (WP_015184846.1, 78 aa)
- RpmC, Ribosomal protein L29 (COG0255): MIC7113_RS30450 (WP_015186040.1, 103 aa)
- RpmE, Ribosomal protein L31 (COG0254): MIC7113_RS30555 (WP_015186062.1, 82 aa)
- RpmF, Ribosomal protein L32 (COG0333): MIC7113_RS24360 (WP_015184862.1, 57 aa)
- RpmG, Ribosomal protein L33 (COG0267): MIC7113_RS34660 (WP_015182346.1, 64 aa)
- RpmH, Ribosomal protein L34 (COG0230): MIC7113_RS28595 (WP_015185670.1, 45 aa)
- RpmI, Ribosomal protein L35 (COG0291): MIC7113_RS34415 (WP_015180812.1, 65 aa)
- RpmJ, Ribosomal protein L36 (COG0257): MIC7113_RS35170 (WP_015186054.1, 37 aa)
Not found in this genome: RpmD (COG1841)
